Organism: Cenchrus purpureus
Source: MapMan bin assignment (PLAZA 5.0)

DSP complex (16):
GWHGAORA010964 GWHGAORA011001 GWHGAORA014129 GWHGAORA014159 GWHGAORA020604 GWHGAORA027148 GWHGAORA027242 GWHGAORA030511 GWHGAORA033232 GWHGAORA034986 GWHGAORA041739 GWHGAORA042746 GWHGAORA042756 GWHGAORA045897 GWHGAORA050212 GWHGAORA055564

MapMan bin: RNA processing > RNA 3'-end processing > snRNA maturation
Identifier: 16.3.2
Parent bin: RNA processing > RNA 3'-end processing
Child terms with annotated genes: RNA processing > RNA 3'-end processing > snRNA maturation > DSP snRNA processing complex (16)
